Pathway: Aminobenzoate degradation - Vibrio navarrensis
KEGG pathway vnv00627
Organism: Vibrio navarrensis (Prokaryotes > Bacteria > other Gammaproteobacteria > Vibrio)
Derived from the reference map by orthology, which does not show that the pathway is active here.
Only part of this genome's gene assignments is listed here.
Class: Metabolism > Xenobiotics biodegradation and metabolism

Reactions:
* Benzoyl phosphate => Benzoate. Benzoyl phosphate + H2O <=> Benzoate + Orthophosphate (R01421, EC 3.6.1.7). Catalysed by acylphosphatase: yccX (IF132_08470).
